Coenzyme F420 biosynthesis in Nocardia vermiculata

Class: Cofactor biosynthesis. Proteins placed by automatic annotation (unreviewed entries).

Member: 2-phospho-L-lactate transferase (EC 2.7.8.28). Genes: fbiA (HGA08_02825, A0A846XTQ2)
  enolpyruvoyl-2-diphospho-5'-guanosine + 7,8-didemethyl-8-hydroxy-5-deazariboflavin = dehydro coenzyme F420-0 + GMP + H(+) [RHEA:27510]
Member: phosphoenolpyruvate guanylyltransferase (EC 2.7.7.105). Genes: cofC (HGA08_24850, A0A846Y9K1)
  phosphoenolpyruvate + GTP + H(+) = enolpyruvoyl-2-diphospho-5'-guanosine + diphosphate [RHEA:30519]
Member: coenzyme F420-0:L-glutamate ligase (EC 6.3.2.31); coenzyme F420-1:gamma-L-glutamate ligase (EC 6.3.2.34); dehydro coenzyme F420 reductase (EC 1.3.8.17). Genes: fbiB (HGA08_02830, A0A846XUA6)
  oxidized coenzyme F420-0 + GTP + L-glutamate = oxidized coenzyme F420-1 + GDP + phosphate + H(+) [RHEA:30555]
  oxidized coenzyme F420-1 + GTP + L-glutamate = oxidized coenzyme F420-2 + GDP + phosphate + H(+) [RHEA:30523]
  oxidized coenzyme F420-0 + FMN + H(+) = dehydro coenzyme F420-0 + FMNH2 [RHEA:60360]
